L-isoleucine biosynthesis in Pedobacter cryotolerans

Class: Amino-acid biosynthesis. Proteins placed by automatic annotation (unreviewed entries).

Sub-pathway: 2-oxobutanoate from L-threonine
Step 1 of 1: threonine ammonia-lyase (EC 4.3.1.19). Genes: ilvA (FA045_15970, A0A4U1BWV5)
  L-threonine = 2-oxobutanoate + NH4(+) [RHEA:22108]

Sub-pathway: L-isoleucine from 2-oxobutanoate
Step 1 of 4: acetolactate synthase (EC 2.2.1.6). Genes: ilvB (FA045_16015, A0A4U1BYB0), ilvN (FA045_16010, A0A4U1C080)
  2 pyruvate + H(+) = (2S)-2-acetolactate + CO2 [RHEA:25249]
Step 2 of 4: ketol-acid reductoisomerase (NADP(+)) (EC 1.1.1.86); ketol-acid reductoisomerase [NAD(P)(+)] (EC 1.1.1.383). Genes: ilvC (FA045_16005, A0A4U1BY19)
  (2R)-2,3-dihydroxy-3-methylbutanoate + NADP(+) = (2S)-2-acetolactate + NADPH + H(+) [RHEA:22068]
  (2R,3R)-2,3-dihydroxy-3-methylpentanoate + NADP(+) = (S)-2-ethyl-2-hydroxy-3-oxobutanoate + NADPH + H(+) [RHEA:13493]
Step 3 of 4: dihydroxy-acid dehydratase (EC 4.2.1.9). Genes: ilvD (FA045_16025, A0A4U1C0S0)
  (2R)-2,3-dihydroxy-3-methylbutanoate = 3-methyl-2-oxobutanoate + H2O [RHEA:24809]
  (2R,3R)-2,3-dihydroxy-3-methylpentanoate = (S)-3-methyl-2-oxopentanoate + H2O [RHEA:27694]
Step 4 of 4: branched-chain-amino-acid transaminase (EC 2.6.1.42). Genes: ilvE (FA045_16030, A0A4U1C2R1), FA045_02155 (A0A4V6WN16)
  L-valine + 2-oxoglutarate = 3-methyl-2-oxobutanoate + L-glutamate [RHEA:24813]
  L-isoleucine + 2-oxoglutarate = (S)-3-methyl-2-oxopentanoate + L-glutamate [RHEA:24801]
  L-leucine + 2-oxoglutarate = 4-methyl-2-oxopentanoate + L-glutamate [RHEA:18321]
